Ubiquinone biosynthesis in Effusibacillus dendaii skT53

Genome GCF_015097055.1 (Bacilli); 4 of 9 orthologous groups present.

- UbiD, 3-polyprenyl-4-hydroxybenzoate decarboxylase catalytic subunit (COG0043; EC 4.1.1.98): skT53_RS16530 (WP_200758887.1, 464 aa), skT53_RS17200 (WP_200759002.1, 515 aa)
- UbiX, 3-polyprenyl-4-hydroxybenzoate decarboxylase partner subunit (COG0163; EC 2.5.1.129): skT53_RS16510 (WP_200758884.1, 197 aa), skT53_RS17210 (WP_200759004.1, 194 aa)
- UbiH, 2-polyprenyl-6-methoxyphenol hydroxylase (COG0654; EC 1.14.13.240): skT53_RS16430 (WP_200758870.1, 393 aa)
- AarF, Probable protein kinase of UbiI (COG0661): skT53_RS00790 (WP_200759329.1, 558 aa)
Not found in this genome: UbiC (COG3161), UbiA (COG0382), UbiG (COG2227), COQ7 (COG2941), COQ4 (COG5031)
